Regulon: ORGLA04G0192900 targets (part 1 of 2)
Species: Oryza glaberrima
Database: PlantRegMap

Genes with the motif in their promoter (1775):
ORGLA11G0142400, ORGLA08G0090400, ORGLA03G0021000, ORGLA01G0022300, ORGLA09G0091500, ORGLA01G0350600, ORGLA01G0390800, EPlOGLG00000007776, ORGLA06G0167000, ORGLA02G0348500, EPlOGLG00000007862, EPlOGLG00000034851, EPlOGLG00000015400, ORGLA01G0004400, ORGLA03G0191700, ORGLA05G0227000, EPlOGLG00000025278, ORGLA12G0184400, ORGLA08G0028500, ORGLA07G0071900, ORGLA09G0171800, ORGLA08G0111500, ORGLA06G0161700, EPlOGLG00000020738, ORGLA07G0187400,
EPlOGLG00000035362, ORGLA07G0048600, EPlOGLG00000029509, ORGLA08G0123500, ORGLA03G0096300, EPlOGLG00000029857, ORGLA02G0267000, ORGLA06G0167300, ORGLA10G0009900, ORGLA03G0067400, ORGLA08G0150500, ORGLA03G0155100, EPlOGLG00000008870, ORGLA03G0185700, ORGLA01G0202700, EPlOGLG00000024571, ORGLA05G0106800, EPlOGLG00000022692, ORGLA09G0063600, EPlOGLG00000006858, ORGLA08G0227100, ORGLA05G0170900, ORGLA04G0219500, EPlOGLG00000038074, ORGLA11G0019500,
ORGLA06G0140400, EPlOGLG00000032656, EPlOGLG00000039589, ORGLA01G0255900, EPlOGLG00000020293, ORGLA09G0028900, EPlOGLG00000007501, ORGLA03G0205200, ORGLA11G0049600, ORGLA01G0023900, EPlOGLG00000030108, ORGLA02G0008500, ORGLA03G0009000, ORGLA02G0311200, ORGLA02G0108100, EPlOGLG00000039766, EPlOGLG00000036059, ORGLA03G0364100, ORGLA07G0077900, ORGLA07G0028700, ORGLA06G0049000, EPlOGLG00000028653, ORGLA08G0138700, EPlOGLG00000002503, ORGLA02G0038100,
ORGLA12G0203900, EPlOGLG00000036140, EPlOGLG00000006663, EPlOGLG00000009939, ORGLA06G0041100, ORGLA11G0094900, ORGLA03G0207800, ORGLA05G0048700, ORGLA11G0093900, ORGLA03G0334800, ORGLA08G0096800, ORGLA05G0009200, EPlOGLG00000001829, ORGLA02G0050000, EPlOGLG00000014954, ORGLA02G0055800, ORGLA06G0291300, ORGLA06G0293000, ORGLA06G0005500, ORGLA11G0037700, ORGLA12G0082900, ORGLA05G0158600, ORGLA01G0353700, EPlOGLG00000022790, EPlOGLG00000036627,
EPlOGLG00000021416, EPlOGLG00000007203, ORGLA01G0012000, ORGLA02G0229700, ORGLA06G0223900, ORGLA04G0024200, ORGLA05G0203100, ORGLA08G0086700, ORGLA06G0195100, ORGLA01G0030200, EPlOGLG00000038687, ORGLA06G0187200, ORGLA01G0197500, ORGLA05G0114900, ORGLA11G0214900, ORGLA01G0392800, EPlOGLG00000035897, EPlOGLG00000001594, ORGLA11G0155800, ORGLA02G0087900, ORGLA11G0026100, ORGLA09G0079500, EPlOGLG00000019386, EPlOGLG00000032259, ORGLA05G0204000,
ORGLA02G0087200, EPlOGLG00000034240, ORGLA12G0196900, EPlOGLG00000014883, ORGLA08G0134700, ORGLA11G0124900, EPlOGLG00000012894, ORGLA04G0227600, ORGLA02G0237200, ORGLA10G0164200, ORGLA02G0065300, ORGLA08G0038600, ORGLA01G0193600, EPlOGLG00000023908, ORGLA05G0036400, EPlOGLG00000018606, EPlOGLG00000031258, EPlOGLG00000020124, EPlOGLG00000018482, ORGLA02G0199900, ORGLA11G0029800, ORGLA12G0076900, EPlOGLG00000026801, ORGLA10G0114800, ORGLA11G0200500,
EPlOGLG00000031310, ORGLA07G0142200, EPlOGLG00000006071, EPlOGLG00000024283, EPlOGLG00000018534, ORGLA11G0056900, ORGLA01G0243100, EPlOGLG00000036881, ORGLA07G0121100, EPlOGLG00000022616, EPlOGLG00000036148, EPlOGLG00000023741, EPlOGLG00000036142, ORGLA10G0126400, ORGLA03G0188100, EPlOGLG00000027715, ORGLA07G0194000, ORGLA01G0049300, EPlOGLG00000000867, EPlOGLG00000007321, ORGLA03G0045400, ORGLA01G0101000, ORGLA03G0021300, ORGLA10G0052500, EPlOGLG00000029450,
ORGLA01G0172900, EPlOGLG00000026766, EPlOGLG00000004558, ORGLA02G0263700, EPlOGLG00000034955, ORGLA02G0135100, EPlOGLG00000020071, EPlOGLG00000029961, ORGLA02G0210700, ORGLA11G0141500, ORGLA12G0021300, ORGLA01G0156300, EPlOGLG00000027781, ORGLA06G0220900, ORGLA03G0150900, ORGLA04G0232400, ORGLA04G0052700, EPlOGLG00000017413, EPlOGLG00000018814, ORGLA12G0161300, ORGLA08G0177900, EPlOGLG00000009758, EPlOGLG00000003865, ORGLA09G0007900, EPlOGLG00000028736,
EPlOGLG00000029845, ORGLA09G0000100, ORGLA03G0276200, ORGLA08G0058200, ORGLA03G0221400, ORGLA01G0004100, ORGLA11G0219700, ORGLA03G0225700, ORGLA05G0212600, ORGLA05G0243200, ORGLA01G0097600, EPlOGLG00000037134, ORGLA01G0329100, EPlOGLG00000032987, ORGLA02G0282000, ORGLA11G0137100, EPlOGLG00000008272, ORGLA04G0114100, ORGLA09G0100400, EPlOGLG00000001866, ORGLA11G0090900, ORGLA02G0093500, EPlOGLG00000025955, EPlOGLG00000017181, ORGLA04G0163200,
ORGLA01G0191600, EPlOGLG00000009755, ORGLA03G0344100, ORGLA03G0246500, EPlOGLG00000007420, EPlOGLG00000026731, ORGLA02G0011400, EPlOGLG00000022752, EPlOGLG00000020019, ORGLA07G0008000, EPlOGLG00000007217, ORGLA08G0112100, ORGLA09G0097300, ORGLA08G0222900, ORGLA01G0121700, ORGLA06G0202000, ORGLA03G0125700, ORGLA10G0113300, ORGLA03G0054200, EPlOGLG00000034528, EPlOGLG00000040976, ORGLA10G0059000, ORGLA06G0244900, ORGLA03G0252600, ORGLA08G0061200,
ORGLA08G0228000, EPlOGLG00000031654, ORGLA03G0307400, EPlOGLG00000032368, ORGLA08G0143500, EPlOGLG00000009914, EPlOGLG00000000815, ORGLA08G0039000, EPlOGLG00000004381, EPlOGLG00000010767, EPlOGLG00000021026, EPlOGLG00000034458, ORGLA03G0103600, ORGLA01G0115800, EPlOGLG00000030054, ORGLA05G0087100, ORGLA12G0171700, ORGLA03G0237700, EPlOGLG00000019833, EPlOGLG00000015132, ORGLA05G0078100, ORGLA12G0139900, EPlOGLG00000036210, ORGLA05G0233400, ORGLA04G0256300,
ORGLA07G0029700, ORGLA06G0109400, ORGLA12G0118300, ORGLA01G0201600, ORGLA01G0380900, ORGLA04G0235300, ORGLA08G0112300, LSM8, EPlOGLG00000029786, EPlOGLG00000032400, ORGLA01G0152300, ORGLA02G0106600, ORGLA10G0065800, ORGLA06G0295100, EPlOGLG00000035037, ORGLA10G0131500, EPlOGLG00000021714, EPlOGLG00000020294, ORGLA08G0223700, EPlOGLG00000040719, ORGLA06G0061200, ORGLA04G0102900, ORGLA06G0299300, EPlOGLG00000031701, ORGLA04G0130600,
ORGLA01G0097800, ORGLA08G0115200, ORGLA01G0412200, ORGLA06G0192800, ORGLA12G0076600, ORGLA09G0167300, EPlOGLG00000011397, EPlOGLG00000025860, ORGLA02G0064200, ORGLA12G0133800, EPlOGLG00000036229, ORGLA11G0173600, EPlOGLG00000019863, EPlOGLG00000018377, ORGLA05G0149400, ORGLA08G0131000, EPlOGLG00000011417, ORGLA04G0142400, EPlOGLG00000026021, ORGLA05G0030500, EPlOGLG00000038143, ORGLA11G0005100, ORGLA07G0252700, ORGLA07G0182000, ORGLA10G0150800,
EPlOGLG00000010980, EPlOGLG00000009500, ORGLA06G0228400, ORGLA05G0121100, ORGLA03G0367100, EPlOGLG00000030256, ORGLA06G0092400, ORGLA12G0080900, EPlOGLG00000004568, EPlOGLG00000009203, ORGLA04G0046500, ORGLA09G0182600, ORGLA08G0086000, ORGLA09G0123100, EPlOGLG00000032663, ORGLA04G0080900, ORGLA02G0201900, ORGLA04G0046700, EPlOGLG00000020875, ORGLA03G0212900, ORGLA05G0217300, EPlOGLG00000040349, ORGLA04G0248800, ORGLA07G0069300, EPlOGLG00000013402,
ORGLA09G0160800, ORGLA10G0144000, ORGLA12G0134800, ORGLA06G0073400, ORGLA07G0042300, EPlOGLG00000027959, ORGLA07G0236700, EPlOGLG00000031501, EPlOGLG00000001995, EPlOGLG00000024961, ORGLA12G0173900, EPlOGLG00000020075, EPlOGLG00000031641, ORGLA03G0252700, ORGLA10G0031500, ORGLA04G0108200, ORGLA12G0126100, ORGLA04G0178300, EPlOGLG00000029416, EPlOGLG00000015497, EPlOGLG00000026972, EPlOGLG00000032076, ORGLA11G0037600, ORGLA05G0148100, EPlOGLG00000023020,
ORGLA05G0219700, ORGLA04G0004900, EPlOGLG00000039062, ORGLA07G0016300, EPlOGLG00000033291, ORGLA07G0094100, ORGLA05G0178200, ORGLA11G0167400, ORGLA01G0007700, EPlOGLG00000029427, ORGLA05G0068700, ORGLA04G0002800, ORGLA05G0139000, ORGLA03G0257200, EPlOGLG00000018842, ORGLA02G0072300, ORGLA07G0007900, ORGLA07G0012300, EPlOGLG00000025041, ORGLA04G0131000, ORGLA01G0204000, EPlOGLG00000015007, ORGLA04G0213000, ORGLA10G0014500, EPlOGLG00000014064,
EPlOGLG00000021594, EPlOGLG00000036870, EPlOGLG00000011251, ORGLA01G0167300, ORGLA02G0252200, EPlOGLG00000024395, ORGLA04G0072200, ORGLA07G0226700, EPlOGLG00000013513, ORGLA12G0133100, ORGLA03G0038100, ORGLA01G0153100, EPlOGLG00000020039, ORGLA05G0076500, EPlOGLG00000015589, EPlOGLG00000021167, EPlOGLG00000031343, EPlOGLG00000022633, ORGLA06G0020000, EPlOGLG00000032322, ORGLA06G0139700, ORGLA07G0230300, EPlOGLG00000023087, EPlOGLG00000033712, ORGLA12G0134600,
EPlOGLG00000021784, ORGLA01G0083600, ORGLA08G0202200, EPlOGLG00000016796, ORGLA02G0272400, EPlOGLG00000024413, ORGLA06G0086900, ORGLA05G0008000, ORGLA04G0173300, ORGLA01G0270400, ORGLA02G0165600, ORGLA01G0325000, EPlOGLG00000008804, ORGLA12G0181300, ORGLA12G0044200, ORGLA01G0218600, ORGLA03G0381100, ORGLA12G0190700, EPlOGLG00000003844, EPlOGLG00000023018, EPlOGLG00000018748, ORGLA03G0303000, ORGLA07G0038100, EPlOGLG00000001909, ORGLA12G0204000,
ORGLA10G0087500, ORGLA06G0166600, EPlOGLG00000011201, ORGLA08G0179200, ORGLA06G0065600, ORGLA06G0036800, ORGLA01G0049900, ORGLA03G0102200, ORGLA10G0035300, ORGLA12G0154800, ORGLA05G0194700, ORGLA12G0133000, EPlOGLG00000007316, ORGLA05G0065800, ORGLA02G0239300, ORGLA06G0189500, ORGLA06G0294300, ORGLA03G0392500, EPlOGLG00000016430, ORGLA12G0044700, EPlOGLG00000028987, EPlOGLG00000010376, ORGLA11G0093100, EPlOGLG00000020038, EPlOGLG00000021380,
ORGLA01G0149100, ORGLA06G0092600, ORGLA12G0017900, ORGLA01G0019900, ORGLA02G0312500, EPlOGLG00000030419, ORGLA02G0137700, ORGLA05G0196300, ORGLA05G0214400, ORGLA07G0101000, EPlOGLG00000032020, ORGLA01G0253700, ORGLA06G0134700, EPlOGLG00000017937, ORGLA07G0176900, ORGLA10G0025300, ORGLA06G0104400, ORGLA07G0037600, ORGLA07G0247200, EPlOGLG00000026082, ORGLA08G0079900, ORGLA08G0184700, EPlOGLG00000009125, ORGLA06G0159000, EPlOGLG00000014605,
ORGLA01G0276500, ORGLA03G0178700, EPlOGLG00000010571, EPlOGLG00000016677, EPlOGLG00000030432, ORGLA04G0088600, EPlOGLG00000029133, EPlOGLG00000014513, EPlOGLG00000036040, ORGLA02G0200400, EPlOGLG00000018597, ORGLA02G0066400, ORGLA03G0153200, ORGLA11G0160100, ORGLA02G0035600, ORGLA11G0107000, ORGLA10G0115300, ORGLA12G0203700, ORGLA06G0012000, EPlOGLG00000018503, EPlOGLG00000032380, ORGLA10G0161800, ORGLA03G0355800, ORGLA12G0170100, ORGLA06G0180900,
EPlOGLG00000019436, ORGLA04G0076100, ORGLA07G0100200, EPlOGLG00000033532, EPlOGLG00000025362, EPlOGLG00000034260, EPlOGLG00000027006, EPlOGLG00000004515, ORGLA01G0380300, ORGLA07G0053600, ORGLA01G0056400, ORGLA08G0178300, ORGLA06G0001300, ORGLA08G0066900, ORGLA01G0167200, EPlOGLG00000011325, EPlOGLG00000034172, EPlOGLG00000021098, ORGLA01G0361100, ORGLA12G0175100, ORGLA11G0149500, EPlOGLG00000029911, EPlOGLG00000004185, ORGLA01G0133100, EPlOGLG00000013030,
ORGLA04G0262300, EPlOGLG00000010296, EPlOGLG00000015617, ORGLA01G0112200, EPlOGLG00000020061, ORGLA06G0242800, ORGLA08G0157500, EPlOGLG00000005136, EPlOGLG00000008104, ORGLA12G0055100, ORGLA06G0232000, ORGLA02G0006900, EPlOGLG00000014671, ORGLA01G0111900, ORGLA06G0011900, EPlOGLG00000040607, EPlOGLG00000018878, EPlOGLG00000035651, EPlOGLG00000025588, ORGLA03G0036600, ORGLA03G0361400, ORGLA12G0138200, ORGLA05G0165400, EPlOGLG00000036573, ORGLA04G0052300,
EPlOGLG00000036195, ORGLA07G0036600, ORGLA02G0340900, ORGLA12G0072100, EPlOGLG00000005777, EPlOGLG00000014025, EPlOGLG00000008895, ORGLA02G0211000, EPlOGLG00000034469, ORGLA06G0235100, ORGLA04G0040800, ORGLA05G0028300, ORGLA07G0250200, EPlOGLG00000007525, ORGLA06G0080500, EPlOGLG00000004369, ORGLA09G0028800, EPlOGLG00000007186, ORGLA01G0124000, EPlOGLG00000005013, ORGLA05G0201400, ORGLA09G0000800, EPlOGLG00000029350, ORGLA02G0076800, ORGLA03G0121700,
ORGLA12G0179800, EPlOGLG00000016878, EPlOGLG00000026275, ORGLA05G0142200, ORGLA11G0044000, ORGLA02G0128000, ORGLA04G0260800, ORGLA02G0071400, EPlOGLG00000003948, EPlOGLG00000026936, EPlOGLG00000033881, ORGLA03G0253700, EPlOGLG00000011750, ORGLA08G0103700, ORGLA07G0106000, ORGLA05G0023200, ORGLA04G0162500, ORGLA07G0060900, EPlOGLG00000026208, EPlOGLG00000030595, ORGLA12G0025100, ORGLA04G0193800, ORGLA01G0272700, ORGLA10G0059500, EPlOGLG00000018936,
ORGLA04G0112200, ORGLA12G0120400, ORGLA05G0033200, EPlOGLG00000009870, ORGLA10G0157900, EPlOGLG00000022368, ORGLA08G0163400, ORGLA06G0033100, ORGLA01G0172200, ORGLA05G0056200, EPlOGLG00000031582, ORGLA01G0389300, EPlOGLG00000038370, ORGLA02G0248500, ORGLA01G0370100, ORGLA08G0231800, EPlOGLG00000030806, ORGLA02G0350200, EPlOGLG00000011945, EPlOGLG00000009957, ORGLA02G0312200, ORGLA07G0004600, EPlOGLG00000004463, ORGLA04G0020000, ORGLA09G0000700,
EPlOGLG00000029801, ORGLA01G0053900, ORGLA11G0073500, ORGLA02G0037600, ORGLA01G0187300, EPlOGLG00000016188, EPlOGLG00000020797, ORGLA02G0011600, ORGLA02G0242000, EPlOGLG00000021060, ORGLA06G0216000, EPlOGLG00000019999, ORGLA03G0166500, EPlOGLG00000031551, ORGLA08G0146800, ORGLA02G0308900, ORGLA07G0050300, ORGLA05G0176900, ORGLA08G0073200, ORGLA01G0019700, EPlOGLG00000039192, ORGLA11G0066900, EPlOGLG00000016580, ORGLA09G0106000, EPlOGLG00000021153,
EPlOGLG00000013197, ORGLA02G0336200, EPlOGLG00000011868, EPlOGLG00000022684, ORGLA03G0084700, ORGLA08G0165500, EPlOGLG00000005163, ORGLA07G0162300, ORGLA01G0113000, ORGLA02G0043200, ORGLA09G0004900, EPlOGLG00000030614, EPlOGLG00000025995, EPlOGLG00000021659, ORGLA02G0299700, ORGLA10G0115900, EPlOGLG00000030799, ORGLA01G0150200, EPlOGLG00000011283, ORGLA02G0057700, EPlOGLG00000001217, EPlOGLG00000019571, ORGLA01G0047100, EPlOGLG00000012007, EPlOGLG00000030452,
EPlOGLG00000023019, ORGLA01G0172800, ORGLA02G0227400, ORGLA03G0409500, ORGLA09G0064100, EPlOGLG00000035355, ORGLA09G0085400, ORGLA10G0057700, ORGLA03G0072700, EPlOGLG00000007272, ORGLA01G0002100, ORGLA09G0115800, ORGLA05G0196500, ORGLA05G0008700, ORGLA05G0218100, ORGLA07G0030200, ORGLA05G0225700, ORGLA01G0398800, ORGLA03G0098700, ORGLA06G0177700, ORGLA10G0136600, ORGLA06G0198200, ORGLA08G0006700, EPlOGLG00000020881, ORGLA08G0044400,
ORGLA06G0160700, ORGLA03G0016000, ORGLA03G0300000, ORGLA11G0094200, ORGLA06G0214300, ORGLA01G0334100, ORGLA06G0122100, EPlOGLG00000019860, ORGLA04G0012300, ORGLA03G0139600, EPlOGLG00000001859, ORGLA03G0330500, ORGLA05G0028700, ORGLA06G0059800, EPlOGLG00000025831, ORGLA04G0082800, ORGLA06G0072000, ORGLA03G0231300, ORGLA06G0139200, ORGLA09G0166900, ORGLA01G0057100, EPlOGLG00000021128, ORGLA02G0195500, ORGLA04G0030300, ORGLA06G0165700,
ORGLA03G0045200, ORGLA06G0100600, EPlOGLG00000040408, ORGLA11G0163500, ORGLA01G0346600, EPlOGLG00000029926, EPlOGLG00000018520, EPlOGLG00000040815, ORGLA07G0155300, ORGLA04G0075500, ORGLA08G0232800, ORGLA02G0292800, EPlOGLG00000029418, ORGLA01G0388400, ORGLA03G0272600, EPlOGLG00000013912, ORGLA11G0223300, ORGLA11G0054500, ORGLA05G0046700, ORGLA01G0310700, EPlOGLG00000009953, ORGLA02G0100200, ORGLA02G0218400, EPlOGLG00000019599, ORGLA02G0044900,
EPlOGLG00000024241, ORGLA08G0013700, ORGLA03G0081900, ORGLA08G0170800, ORGLA02G0037800, EPlOGLG00000034058, ORGLA07G0003400, ORGLA07G0121900, ORGLA10G0167400, ORGLA06G0024600, ORGLA05G0171200, ORGLA01G0390600, EPlOGLG00000009496, EPlOGLG00000038658, ORGLA09G0111000, ORGLA03G0315200, EPlOGLG00000021903, EPlOGLG00000038929, EPlOGLG00000034429, EPlOGLG00000014896, EPlOGLG00000034563, ORGLA07G0209600, ORGLA07G0102600, ORGLA08G0071700, ORGLA09G0167900,
EPlOGLG00000035470, EPlOGLG00000001303, ORGLA08G0041300, ORGLA05G0078700, ORGLA02G0334100, ORGLA09G0142800, ORGLA10G0148900, ORGLA01G0312100, EPlOGLG00000024955, EPlOGLG00000037631, ORGLA03G0371100, ORGLA07G0103200, ORGLA07G0049200, EPlOGLG00000029286, ORGLA09G0115400, EPlOGLG00000019706, ORGLA12G0062200, EPlOGLG00000023990, EPlOGLG00000030291, ORGLA07G0255400, EPlOGLG00000029764, ORGLA03G0015600, ORGLA03G0189300, ORGLA04G0052400, ORGLA04G0052200,
ORGLA01G0322300, ORGLA12G0117600, ORGLA07G0160900, ORGLA12G0115100, EPlOGLG00000037702, ORGLA03G0181400, EPlOGLG00000030223, EPlOGLG00000008569, ORGLA12G0135000, ORGLA09G0069100, ORGLA01G0257300, ORGLA11G0010200, EPlOGLG00000022668, ORGLA11G0113500, ORGLA01G0165100, EPlOGLG00000001610, ORGLA06G0274100, EPlOGLG00000037813, EPlOGLG00000018496, EPlOGLG00000020677, ORGLA05G0087800, EPlOGLG00000030453, ORGLA05G0225800, ORGLA03G0004100, EPlOGLG00000034320,
ORGLA02G0244500, EPlOGLG00000020137, ORGLA06G0281300, ORGLA10G0123200, EPlOGLG00000029582, EPlOGLG00000029448, EPlOGLG00000033760, EPlOGLG00000025427, ORGLA02G0152000, EPlOGLG00000017799, EPlOGLG00000029188, EPlOGLG00000038183, ORGLA08G0033500, ORGLA01G0305900, ORGLA09G0139600, EPlOGLG00000021169, EPlOGLG00000031971, ORGLA03G0074800, EPlOGLG00000008608, EPlOGLG00000027220, ORGLA01G0388100, ORGLA05G0033000, ORGLA12G0018000, ORGLA03G0258400, COQ6,
ORGLA01G0361200, ORGLA07G0240400, ORGLA04G0165300, ORGLA02G0141500, ORGLA02G0036500, EPlOGLG00000030877, ORGLA08G0140300, ORGLA04G0056800, ORGLA08G0080700, ORGLA07G0127300, ORGLA08G0074900, ORGLA03G0374900, EPlOGLG00000015571, ORGLA05G0119600, EPlOGLG00000033941, EPlOGLG00000018554, ORGLA10G0006200, EPlOGLG00000030280, ORGLA02G0259300, EPlOGLG00000019925, EPlOGLG00000032748, EPlOGLG00000021705, ORGLA10G0116700, EPlOGLG00000037301, EPlOGLG00000005878
